KBase model GCF_000018305.1: Phenylalanine metabolism
Organism: Caldivirga maquilingensis IC-167
3 reactions and 6 genes.
The model file names no subsystems; reactions are grouped by the subsystem or pathway that their identifiers have in BiGG, VMH, KEGG or MetaCyc, so a group may be only a fragment of its pathway.

1. 2-phenylacetamide amidohydrolase (rxn01843_c0), EC 3.5.1.4
   H2O + H+ + 2-Phenylacetamide ⇌ NH3 + PACT  (cytosol)
   Genes: CMAQ_RS02560 and CMAQ_RS05650

2. (S)-3-hydroxyacyl-CoA:NAD+ oxidoreductase (rxn04750_c0), EC 1.1.1.157, 1.1.1.35
   NAD + 4 H+ + (3S)-3-Hydroxyadipyl-CoA ⇌ NADH + 3-Oxoadipyl-CoA  (cytosol)
   Genes: CMAQ_RS01720

3. L-Phenylalanine:2-oxoglutarate aminotransferase (rxn00493_c0), EC 2.6.1.1, 2.6.1.5, 2.6.1.57
   2-Oxoglutarate + L-Phenylalanine ⇌ L-Glutamate + Phenylpyruvate  (cytosol)
   Genes: (CMAQ_RS07255 and CMAQ_RS06755) or CMAQ_RS10110